Protoheme biosynthesis in Bacterioplanes sanyensis

Class: Porphyrin-containing compound metabolism. Proteins placed by automatic annotation (unreviewed entries).

Sub-pathway: protoheme from protoporphyrin-IX
Step 1 of 1: protoporphyrin ferrochelatase (EC 4.98.1.1); coproporphyrin ferrochelatase (EC 4.99.1.9). Genes: hemH (CHH28_19255, A0A222FR19)
  heme b + 2 H(+) = protoporphyrin IX + Fe(2+) [RHEA:22584]
  Fe-coproporphyrin III + 2 H(+) = coproporphyrin III + Fe(2+) [RHEA:49572]

Not placed at a step:
Other members. Genes: CHH28_03780 (A0A222FGY5)
